Phosphatidylethanolamine biosynthesis in Paludifilum halophilum

Class: Phospholipid metabolism. Proteins placed by automatic annotation (unreviewed entries).

Sub-pathway: phosphatidylethanolamine from CDP-diacylglycerol
Step 2 of 2: phosphatidylserine decarboxylase (EC 4.1.1.65). Genes: psd (CHM34_03655, A0A235BA77)
  a 1,2-diacyl-sn-glycero-3-phospho-L-serine + H(+) = a 1,2-diacyl-sn-glycero-3-phosphoethanolamine + CO2 [RHEA:20828]
